A KEGG organism pathway
Organism: Burkholderia plantarii ATCC 43733 (Prokaryotes > Bacteria > Betaproteobacteria > Burkholderia)
Genes are placed on KEGG's reference pathway by orthology. The organism may not use every step.

## Reaction sequence 1 (genes listed for only part of it)
1) D-Glyceraldehyde 3-phosphate + Pyruvate <=> 1-Deoxy-D-xylulose 5-phosphate. Pyruvate + D-Glyceraldehyde 3-phosphate <=> 1-Deoxy-D-xylulose 5-phosphate + CO2 (R05636, EC 2.2.1.7). Catalysed by 1-deoxy-D-xylulose-5-phosphate synthase: bpln_1g10470, bpln_2g21650.
2) 1-Deoxy-D-xylulose 5-phosphate => 2-C-Methyl-D-erythritol 4-phosphate. 2-C-Methyl-D-erythritol 4-phosphate + NADP+ <=> 1-Deoxy-D-xylulose 5-phosphate + NADPH + H+ (R05688, EC 1.1.1.267). Catalysed by 1-deoxy-D-xylulose-5-phosphate reductoisomerase: bpln_1g24180.
3) 2-C-Methyl-D-erythritol 4-phosphate => 4-(Cytidine 5'-diphospho)-2-C-methyl-D-erythritol. 2-C-Methyl-D-erythritol 4-phosphate + CTP <=> 4-(Cytidine 5'-diphospho)-2-C-methyl-D-erythritol + Diphosphate (R05633, EC 2.7.7.60). Catalysed by 2-C-methyl-D-erythritol 4-phosphate cytidylyltransferase: bpln_1g22950.
4) 4-(Cytidine 5'-diphospho)-2-C-methyl-D-erythritol => 2-Phospho-4-(cytidine 5'-diphospho)-2-C-methyl-D-erythritol. 4-(Cytidine 5'-diphospho)-2-C-methyl-D-erythritol + ATP <=> 2-Phospho-4-(cytidine 5'-diphospho)-2-C-methyl-D-erythritol + ADP (R05634, EC 2.7.1.148). Catalysed by 4-diphosphocytidyl-2-C-methyl-D-erythritol kinase: bpln_1g32010.
5) 2-Phospho-4-(cytidine 5'-diphospho)-2-C-methyl-D-erythritol => 2-C-Methyl-D-erythritol 2,4-cyclodiphosphate. 2-Phospho-4-(cytidine 5'-diphospho)-2-C-methyl-D-erythritol <=> 2-C-Methyl-D-erythritol 2,4-cyclodiphosphate + CMP (R05637, EC 4.6.1.12). Catalysed by 2-C-methyl-D-erythritol 2,4-cyclodiphosphate synthase: bpln_1g22940.
6) 2-C-Methyl-D-erythritol 2,4-cyclodiphosphate => 1-Hydroxy-2-methyl-2-butenyl 4-diphosphate. 2-C-Methyl-D-erythritol 2,4-cyclodiphosphate + 2 Reduced ferredoxin <=> 1-Hydroxy-2-methyl-2-butenyl 4-diphosphate + H2O + 2 Oxidized ferredoxin (R08689, EC 1.17.7.1). Catalysed by (E)-4-hydroxy-3-methylbut-2-enyl-diphosphate synthase: bpln_1g21530. Alternatively: 1-Hydroxy-2-methyl-2-butenyl 4-diphosphate + H2O + Oxidized flavodoxin <=> 2-C-Methyl-D-erythritol 2,4-cyclodiphosphate + Reduced flavodoxin (R10859, EC 1.17.7.3). Catalysed by (E)-4-hydroxy-3-methylbut-2-enyl-diphosphate synthase: bpln_1g21530.
7) 1-Hydroxy-2-methyl-2-butenyl 4-diphosphate => Isopentenyl diphosphate. 1-Hydroxy-2-methyl-2-butenyl 4-diphosphate + 2 Reduced ferredoxin + 2 H+ <=> Isopentenyl diphosphate + 2 Oxidized ferredoxin + H2O (R05884, EC 1.17.7.4). Catalysed by 4-hydroxy-3-methylbut-2-en-1-yl diphosphate reductase: bpln_1g29080, bpln_2g28850.
8) Isopentenyl diphosphate <=> Dimethylallyl diphosphate. Reaction R01123. No gene is listed for this step.

## Reaction sequence 2 (genes listed for only part of it)
1) Dimethylallyl diphosphate + Isopentenyl diphosphate => Geranyl diphosphate. Dimethylallyl diphosphate + Isopentenyl diphosphate <=> Diphosphate + Geranyl diphosphate (R01658, EC 2.5.1.1). Catalysed by farnesyl diphosphate synthase: bpln_2g21660.
2) Geranyl diphosphate + Isopentenyl diphosphate => trans,trans-Farnesyl diphosphate. Geranyl diphosphate + Isopentenyl diphosphate <=> Diphosphate + trans,trans-Farnesyl diphosphate (R02003, EC 2.5.1.10). Catalysed by farnesyl diphosphate synthase: bpln_2g21660.
3) trans,trans-Farnesyl diphosphate + Isopentenyl diphosphate => Geranylgeranyl diphosphate. Reaction R02061. No gene is listed for this step.

## Further reactions
* Acetyl-CoA <=> Acetoacetyl-CoA. 2 Acetyl-CoA <=> CoA + Acetoacetyl-CoA (R00238, EC 2.3.1.16, 2.3.1.9). Catalysed by acetyl-CoA C-acetyltransferase: bpln_1g20210, bpln_1g21310, bpln_1g33180, bpln_2g15920, bpln_1g22340.
* trans-Anhydromevalonate 5-phosphate => Isopentenyl phosphate. trans-Anhydromevalonate 5-phosphate <=> Isopentenyl phosphate + CO2 (R12895, EC 4.1.1.126). Catalysed by flavin prenyltransferase: bpln_1g03760.
* 1-Hydroxy-2-methyl-2-butenyl 4-diphosphate => Dimethylallyl diphosphate. Dimethylallyl diphosphate + 2 Oxidized ferredoxin + H2O <=> 1-Hydroxy-2-methyl-2-butenyl 4-diphosphate + 2 Reduced ferredoxin + 2 H+ (R08210, EC 1.17.7.4). Catalysed by 4-hydroxy-3-methylbut-2-en-1-yl diphosphate reductase: bpln_1g29080, bpln_2g28850.
* trans,trans-Farnesyl diphosphate => di-trans,poly-cis-Undecaprenyl diphosphate. trans,trans-Farnesyl diphosphate + 8 Isopentenyl diphosphate <=> di-trans,poly-cis-Undecaprenyl diphosphate + 8 Diphosphate (R06447, EC 2.5.1.31). Catalysed by undecaprenyl diphosphate synthase: bpln_1g24200.
* trans,trans-Farnesyl diphosphate => all-trans-Octaprenyl diphosphate. trans,trans-Farnesyl diphosphate + 5 Isopentenyl diphosphate <=> all-trans-Octaprenyl diphosphate + 5 Diphosphate (R09248, EC 2.5.1.90). Catalysed by octaprenyl-diphosphate synthase: bpln_1g04540.
* S-Farnesyl protein => Protein C-terminal S-farnesyl-L-cysteine. S-Farnesyl protein + H2O <=> Protein C-terminal S-farnesyl-L-cysteine + Peptide (R09845, EC 3.4.24.84). Catalysed by STE24 endopeptidase: bpln_1g09040.

## Compounds on the reference map, across all species
Pyruvate; Acetyl-CoA; D-Glyceraldehyde 3-phosphate; Isopentenyl diphosphate; Dimethylallyl diphosphate; Acetoacetyl-CoA; Geranyl diphosphate; Geranylgeranyl diphosphate; (S)-3-Hydroxy-3-methylglutaryl-CoA; (R)-Mevalonate; trans,trans-Farnesyl diphosphate; (R)-5-Phosphomevalonate; (2E,6E)-Farnesol; (R)-5-Diphosphomevalonate; all-trans-Hexaprenyl diphosphate; cis-1,4-Polyisoprene; 2-trans,6-trans-Farnesal; all-trans-Nonaprenyl diphosphate; all-trans-Octaprenyl diphosphate; all-trans-Heptaprenyl diphosphate; Protein C-terminal S-farnesyl-L-cysteine; di-trans,poly-cis-Undecaprenyl diphosphate; Protein C-terminal S-farnesyl-L-cysteine methyl ester; Phytyl diphosphate; ditrans,polycis-Polyprenyl diphosphate; Polyprenol; 2-C-Methyl-D-erythritol 4-phosphate; 4-(Cytidine 5'-diphospho)-2-C-methyl-D-erythritol; 2-Phospho-4-(cytidine 5'-diphospho)-2-C-methyl-D-erythritol; 1-Deoxy-D-xylulose 5-phosphate; 2-C-Methyl-D-erythritol 2,4-cyclodiphosphate; 1-Hydroxy-2-methyl-2-butenyl 4-diphosphate; Isoprene; 2-cis,6-trans-Farnesyl diphosphate; all-trans-Decaprenyl diphosphate; trans,octacis-Decaprenyl diphosphate; Farnesylcysteine; 2-cis,6-cis-Farnesyl diphosphate; tritrans,heptacis-Undecaprenyl diphosphate; trans,polycis-Polyprenyl diphosphate; S-Farnesyl protein; trans,trans-Farnesyl phosphate; Isopentenyl phosphate; (R)-Mevalonate 3-phosphate; (R)-Mevalonate 3,5-bisphosphate; trans-Anhydromevalonate 5-phosphate

This pathway is Terpenoid backbone biosynthesis - Burkholderia plantarii ATCC 43733.
KEGG pathway bpla00900
Class: Metabolism > Metabolism of terpenoids and polyketides

Terpenoids, also known as isoprenoids, are a large class of natural products consisting of isoprene (C5) units. There are two biosynthetic pathways, the mevalonate pathway and the non-mevalonate pathway or the MEP/DOXP pathway, for the terpenoid building blocks: isopentenyl diphosphate (IPP) and dimethylallyl diphosphate (DMAPP). The action of prenyltransferases then generates higher-order building blocks: geranyl diphosphate (GPP), farsenyl diphosphate (FPP), and geranylgeranyl diphosphate (GGPP), which are the precursors of monoterpenoids (C10), sesquiterpenoids (C15), and diterpenoids (C20), respectively. Condensation of these building blocks gives rise to the precursors of sterols (C30) and carotenoids (C40). The MEP/DOXP pathway is absent in higher animals and fungi, but in green plants the MEP/DOXP and mevalonate pathways co-exist in separate cellular compartments. The MEP/DOXP pathway, operating in the plastids, is responsible for the formation of essential oil monoterpenes and linalyl acetate, some sesquiterpenes, diterpenes, and carotenoids and phytol. The mevalonate pathway, operating in the cytosol, gives rise to triterpenes, sterols, and most sesquiterpenes.

## Related pathways
* Glycolysis / Gluconeogenesis; Steroid biosynthesis; Ubiquinone and other terpenoid-quinone biosynthesis; Cysteine and methionine metabolism; Carotenoid biosynthesis; Sesquiterpenoid and triterpenoid biosynthesis
